Organism: Fusarium culmorum. Proteins placed by automatic annotation (unreviewed entries).

Sub-pathway: (R)-pantoate from 3-methyl-2-oxobutanoate
Step 1 of 2: 3-methyl-2-oxobutanoate hydroxymethyltransferase (EC 2.1.2.11). Genes: FCULG_00010472 (A0A2T4GD95)
  (6R)-5,10-methylene-5,6,7,8-tetrahydrofolate + 3-methyl-2-oxobutanoate + H2O = 2-dehydropantoate + (6S)-5,6,7,8-tetrahydrofolate [RHEA:11824]

Sub-pathway: (R)-pantothenate from (R)-pantoate and beta-alanine
Step 1 of 1: pantoate--beta-alanine ligase (AMP-forming) (EC 6.3.2.1). Genes: FCULG_00006740 (A0A2T4GSI1)
  (R)-pantoate + beta-alanine + ATP = (R)-pantothenate + AMP + diphosphate + H(+) [RHEA:10912]

Pathway: (R)-pantothenate biosynthesis (cofactor biosynthesis) in Fusarium culmorum.
